Viral carcinogenesis - Pan paniscus (bonobo)
KEGG pathway pps05203
Organism: Pan paniscus (bonobo) (Eukaryotes > Animals > Mammals > Primates)
Projected from a reference pathway through KEGG orthologs, so not all of it need apply to this organism.
Class: Human Diseases > Cancer: overview

There is a strong association between viruses and the development of human malignancies. We now know that at least six human viruses, Epstein-Barr virus (EBV), hepatitis B virus (HBV), hepatitis C virus (HCV), human papilloma virus (HPV), human T-cell lymphotropic virus (HTLV-1) and Kaposi's associated sarcoma virus (KSHV) contribute to 10-15% of the cancers worldwide. Via expression of many potent oncoproteins, these tumor viruses promote an aberrant cell-proliferation via modulating cellular cell-signaling pathways and escape from cellular defense system such as blocking apoptosis. Human tumor virus oncoproteins can also disrupt pathways that are necessary for the maintenance of the integrity of host cellular genome. Viruses that encode such activities can contribute to initiation as well as progression of human cancers.

[Interactions and regulation (reference wiring, genes placed by orthology)]
* MDM2 inhibits TP53.
* EP300/CREBBP inhibits TP53.
* PSMC1/100970738 [PSMC1] inhibits RB1.

[Genes]
* PKM (100983648): pyruvate kinase PKM isoform X11 [K00873; EC 2.7.1.40]
* PIK3CD (100989732): phosphatidylinositol 4,5-bisphosphate 3-kinase catalytic subunit delta isoform isoform X1 [K00922; EC 2.7.1.153]
* PIK3CB (100990108): phosphatidylinositol 4,5-bisphosphate 3-kinase catalytic subunit beta isoform isoform X1 [K00922; EC 2.7.1.153]
* PIK3CA (100990828): phosphatidylinositol 4,5-bisphosphate 3-kinase catalytic subunit alpha isoform [K00922; EC 2.7.1.153]
* CDK1 (100996071): cyclin-dependent kinase 1 isoform X2 [K02087; EC 2.7.11.22, 2.7.11.23]
* CDK4 (100976294): cyclin-dependent kinase 4 isoform X2 [K02089; EC 2.7.11.22]
* CDK6 (100981258): cyclin-dependent kinase 6 isoform X1 [K02091; EC 2.7.11.22]
* ATP6V0D1 (100983729): V-type H+-transporting ATPase subunit d [K02146]
* ATP6V0D2 (100993259): V-type H+-transporting ATPase subunit d [K02146]
* BAD (100988665): bcl2-associated agonist of cell death [K02158]
* BAX (100991820): apoptosis regulator BAX isoform X3 [K02159]
* CASP3 (100974934): caspase-3 isoform X1 [K02187; EC 3.4.22.56]
* CDK2 (100981695): cyclin-dependent kinase 2 isoform X1 [K02206; EC 2.7.11.22]
* CHEK1 (100982317): serine/threonine-protein kinase Chk1 [K02216; EC 2.7.11.1]
* POLB (100990190): DNA polymerase beta isoform X2 [K02330; EC 2.7.7.7, 4.2.99.-]
* NFKB1 (100979341): nuclear factor NF-kappa-B p105 subunit isoform X1 [K02580]
* PIK3R2 (100969981): phosphatidylinositol 3-kinase regulatory subunit beta [K02649]
* PIK3R3 (100986080): phosphatidylinositol 3-kinase regulatory subunit gamma isoform X2 [K02649]
* PIK3R1 (100994315): phosphatidylinositol 3-kinase regulatory subunit alpha isoform X1 [K02649]
* HRAS (100993386): GTPase HRas isoform X1 [K02833]
* PSMC1 (100967558): 26S proteasome regulatory subunit 4 isoform X1 [K03062]
* 100970738: LOW QUALITY PROTEIN: 26S proteasome regulatory subunit 4-like [K03062]
* TBP (100977267): TATA-box-binding protein isoform X1 [K03120]
* TBPL1 (100982500): TATA box-binding protein-like protein 1 isoform X1 [K03120]
* TBPL2 (100986094): TATA box-binding protein-like protein 2 [K03120]
* GTF2A1 (100973812): transcription initiation factor IIA subunit 1 isoform X1 [K03122]
* GTF2A1L (100988722): TFIIA-alpha and beta-like factor isoform X1 [K03122]
* GTF2A2 (100986293): transcription initiation factor IIA subunit 2 [K03123]
* GTF2B (100993649): transcription initiation factor IIB [K03124]
* GTF2E1 (100975270): general transcription factor IIE subunit 1 [K03136]
* GTF2E2 (100978352): transcription initiation factor IIE subunit beta [K03137]
* GTF2H1 (100986438): general transcription factor IIH subunit 1 isoform X2 [K03141]
* GTF2H2C (100987487): general transcription factor IIH subunit 2-like protein [K03142]
* GTF2H3 (100975297): general transcription factor IIH subunit 3 isoform X2 [K03143]
* GTF2H4 (103784210): general transcription factor IIH subunit 4 [K03144]
* LTBR (100982660): tumor necrosis factor receptor superfamily member 3 isoform X2 [K03159]
* TRADD (100989209): tumor necrosis factor receptor type 1-associated DEATH domain protein isoform X1 [K03171]
* TRAF1 (100985558): TNF receptor-associated factor 1 isoform X1 [K03172]
* TRAF2 (100982095): TNF receptor-associated factor 2 isoform X1 [K03173; EC 2.3.2.27]
* TRAF3 (100980798): TNF receptor-associated factor 3 isoform X1 [K03174]
* CDC20 (100985744): cell division cycle protein 20 homolog [K03363]
* 100993395: cell division cycle protein 20 homolog [K03363]
* SKP2 (100978721): S-phase kinase-associated protein 2 isoform X1 [K03875]
* C3 (100982432): complement C3 [K03990]
* CCR3 (100971580): C-C chemokine receptor type 3 isoform X2 [K04178]
* CCR4 (100979427): C-C chemokine receptor type 4 [K04179]
* CCR5 (100970679): C-C chemokine receptor type 5 [K04180]
* CCR8 (100988081): C-C chemokine receptor type 8 [K04183]
* PRKACA (100968237): cAMP-dependent protein kinase catalytic subunit alpha isoform X1 [K04345; EC 2.7.11.11]
* PRKACB (100970917): cAMP-dependent protein kinase catalytic subunit beta isoform X1 [K04345; EC 2.7.11.11]
* PRKACG (100982589): cAMP-dependent protein kinase catalytic subunit gamma [K04345; EC 2.7.11.11]
* GRB2 (100993451): growth factor receptor-bound protein 2 [K04364]
* MAPK3 (100979542): mitogen-activated protein kinase 3 isoform X1 [K04371; EC 2.7.11.24]
* MAPK1 (100995567): mitogen-activated protein kinase 1 [K04371; EC 2.7.11.24]
* 100980724: cyclic AMP-dependent transcription factor ATF-4-like [K04374]
* ATF4 (100988487): cyclic AMP-dependent transcription factor ATF-4 [K04374]
* SRF (100988350): serum response factor isoform X1 [K04378]
* RAC1 (100976112): ras-related C3 botulinum toxin substrate 1 isoform X2 [K04392]
* 100989777: ras-related C3 botulinum toxin substrate 1 [K04392]
* CDC42 (100990246): cell division control protein 42 homolog isoform X3 [K04393]
* 100993131: cell division control protein 42 homolog [K04393]
* CASP8 (100978497): caspase-8 isoform X1 [K04398; EC 3.4.22.61]
* MAPKAPK2 (100968858): MAP kinase-activated protein kinase 2 [K04443; EC 2.7.11.1]
* JUN (100980908): transcription factor Jun [K04448]
* ATF2 (100985706): cyclic AMP-dependent transcription factor ATF-2 isoform X1 [K04450]
* TP53 (100973941): cellular tumor antigen p53 isoform X2 [K04451]
* NFKB2 (100984729): nuclear factor NF-kappa-B p100 subunit isoform X2 [K04469]
* EP300 (100983185): histone acetyltransferase p300 isoform X2 [K04498; EC 2.3.1.48]
* CREBBP (100984888): CREB-binding protein isoform X3 [K04498; EC 2.3.1.48]
* CCND1 (100995605): G1/S-specific cyclin-D1 isoform X2 [K04503]
* RHOA (100995642): transforming protein RhoA isoform X1 [K04513]
* RBL1 (100986097): retinoblastoma-like protein 1 isoform X1 [K04681]
* CDKN2B (100976219): cyclin-dependent kinase 4 inhibitor B [K04685]
* STAT3 (100987766): signal transducer and activator of transcription 3 isoform X7 [K04692]
* IRF9 (100973587): interferon regulatory factor 9 isoform X5 [K04693]
* NFKBIA (100972867): NF-kappa-B inhibitor alpha [K04734]
* RELA (100988429): transcription factor p65 isoform X1 [K04735]
* IL6ST (100992032): interleukin-6 receptor subunit beta isoform X1 [K05060]
* IRF3 (100977114): interferon regulatory factor 3 isoform X3 [K05411]
* ACTN1 (100979183): alpha-actinin-1 isoform X3 [K05699]
* ACTN4 (100981951): alpha-actinin-4 isoform X5 [K05699]
* SRC (100986423): proto-oncogene tyrosine-protein kinase Src isoform X1 [K05704; EC 2.7.10.2]
* PXN (100972364): paxillin isoform X1 [K05760]
* SCIN (100985157): scinderin [K05768]
* GSN (100986554): gelsolin isoform X1 [K05768]
* LYN (100996017): tyrosine-protein kinase Lyn isoform X1 [K05854; EC 2.7.10.2]
* SYK (100978194): tyrosine-protein kinase SYK [K05855; EC 2.7.10.2]
* CREB1 (100974672): cyclic AMP-responsive element-binding protein 1 isoform X2 [K05870]
* RBPJ (100969592): recombination signal binding protein for immunoglobulin kappa J region [K06053]
* RBPJL (100986827): recombination signal binding protein for immunoglobulin kappa J region like [K06053]
* KAT2B (100979198): histone acetyltransferase KAT2B isoform X1 [K06062; EC 2.3.1.48]
* KAT2A (100984656): histone acetyltransferase KAT2A isoform X2 [K06062; EC 2.3.1.48]
* SNW1 (100967493): SNW domain-containing protein 1 isoform X2 [K06063]
* HDAC2 (100978715): histone deacetylase 2 [K06067; EC 3.5.1.98]
* HDAC1 (100980497): histone deacetylase 1 [K06067; EC 3.5.1.98]
* RB1 (100973837): retinoblastoma-associated protein isoform X1 [K06618]
* CDKN2A (100975637): cyclin-dependent kinase inhibitor 2A isoform X1 [K06621]
* CDKN1B (100985362): cyclin-dependent kinase inhibitor 1B [K06624]
* CDKN1A (100977916): cyclin-dependent kinase inhibitor 1 [K06625]
* CCNE1 (100972365): G1/S-specific cyclin-E1 isoform X1 [K06626]
* CCNE2 (100982783): G1/S-specific cyclin-E2 [K06626]
* CCNA1 (100983938): cyclin-A1 isoform X1 [K06627]
* CCNA2 (100987900): cyclin-A2 [K06627]
* YWHAE (100975327): 14-3-3 protein epsilon isoform X1 [K06630]
* 100978515: 14-3-3 protein epsilon-like [K06630]
* MDM2 (100968756): E3 ubiquitin-protein ligase Mdm2 isoform X1 [K06643; EC 2.3.2.27]
* MAD1L1 (100974341): mitotic spindle assembly checkpoint protein MAD1 isoform X1 [K06679]
* 100977055: patr class I histocompatibility antigen, alpha chain E isoform X2 [K06751]
* MHC-A (100978112): patr class I histocompatibility antigen, A-2 alpha chain-like precursor [K06751]
* 100978457: patr class I histocompatibility antigen, CH28 alpha chain isoform X3 [K06751]
* 100978774: patr class I histocompatibility antigen, alpha chain G isoform X2 [K06751]
* 100979338: putative HLA class I histocompatibility antigen, alpha chain H [K06751]
* PAPA-C (100982294): class I histocompatibility antigen, Gogo-C*0203 alpha chain isoform X2 [K06751]
* 100982859: patr class I histocompatibility antigen, B-2 alpha chain isoform X2 [K06751]
* 100993452: LOW QUALITY PROTEIN: HLA class I histocompatibility antigen, A alpha chain-like [K06751]
* IKBKG (100987483): NF-kappa-B essential modulator isoform X1 [K07210]
* 117977645: NF-kappa-B essential modulator-like isoform X1 [K07210]
* KRAS (100990801): GTPase KRas isoform X1 [K07827]
* NRAS (100970465): GTPase NRas isoform X2 [K07828]
* RASA2 (100981149): Ras GTPase-activating protein 2 [K08053]
* HPN (100987098): serine protease hepsin isoform X1 [K08665; EC 3.4.21.106]
* CREB5 (100973232): cyclic AMP-responsive element-binding protein 5 isoform X2 [K09047]
* CREB3L3 (100977358): cyclic AMP-responsive element-binding protein 3-like protein 3 isoform X2 [K09048]
* CREB3L4 (100977804): cyclic AMP-responsive element-binding protein 3-like protein 4 isoform X1 [K09048]
* CREB3L1 (100981063): cyclic AMP-responsive element-binding protein 3-like protein 1 isoform X1 [K09048]
* CREB3L2 (100986194): cyclic AMP-responsive element-binding protein 3-like protein 2 isoform X1 [K09048]
* CREB3 (100989680): cyclic AMP-responsive element-binding protein 3 [K09048]
* ATF6B (100993334): cyclic AMP-dependent transcription factor ATF-6 beta isoform X1 [K09049]
* REL (100967651): proto-oncogene c-Rel isoform X2 [K09254]
* IRF7 (129393331): interferon regulatory factor 7 isoform X1 [K09447]
* DNAJA3 (100995392): dnaJ homolog subfamily A member 3, mitochondrial isoform X3 [K09504]
* TRAF5 (100978119): TNF receptor-associated factor 5 isoform X2 [K09849]
* 100979315: phorbol-12-myristate-13-acetate-induced protein 1 [K10131]
* CCND2 (100990850): G1/S-specific cyclin-D2 [K10151]
* CCND3 (100972595): G1/S-specific cyclin-D3 isoform X2 [K10152]
* UBE3A (100973262): ubiquitin-protein ligase E3A isoform X2 [K10587; EC 2.3.2.26]
* DDB1 (100974073): DNA damage-binding protein 1 [K10610]
* UBR4 (100982626): E3 ubiquitin-protein ligase UBR4 isoform X13 [K10691; EC 2.3.2.27]
* JAK1 (100972202): tyrosine-protein kinase JAK1 isoform X1 [K11217; EC 2.7.10.2]
* JAK3 (100972035): tyrosine-protein kinase JAK3 isoform X2 [K11218; EC 2.7.10.2]
* STAT5A (100988550): signal transducer and activator of transcription 5A isoform X1 [K11223]
* 100989105: signal transducer and activator of transcription 5B isoform X1 [K11224]
* H2BW1 (100969533): histone H2B type W-T [K11252]
* 100975457: histone H2B type 3-B [K11252]
* 100975795: H2B.U histone 2-like [K11252]
* 100977261: histone H2B type 1-C/E/F/G/I [K11252]
* H2BC1 (100979289): histone H2B type 1-A [K11252]
* 100979499: histone H2B type 1-H [K11252]
* 100979846: histone H2B type 1-C/E/F/G/I [K11252]
* 100981154: histone H2B type 1-K [K11252]
* 100981494: histone H2B type 1-J [K11252]
* 100981885: histone H2B type 1-C/E/F/G/I [K11252]
* H1-4 (100982552): histone H2B type 1-M [K11252]
* H2BC18 (100984497): histone H2B type 2-F isoform X4 [K11252]
* H2BC21 (100985433): histone H2B type 2-E [K11252]
* 100985450: histone H2B type 1-C/E/F/G/I [K11252]
* 100985638: histone H2B type 1-N isoform X1 [K11252]
* 100986973: histone H2B type 1-F/J/L [K11252]
* H2BC17 (100987642): histone H2B type 1-O [K11252]
* 100988594: LOW QUALITY PROTEIN: histone H2B type F-M [K11252]
* 100988917: histone H2B type W-T-like [K11252]
* 100989331: histone H2B type 1-M [K11252]
* H2BC4 (100989841): histone H2B type 1-C/E/F/G/I [K11252]
* H2BC3 (100992900): histone H2B type 1-B [K11252]
* H2BK1 (103785481): histone H2B type 2-K1 [K11252]
* H2BC26 (130540440): histone H2B type 3-B [K11252]
* 134730579: histone H2B type 1-M [K11252]
* 100981824: histone H4 [K11254]
* H4C2 (100992212): histone H4 [K11254]
* 103783476: histone H4 [K11254]
* 112438809: histone H4 [K11254]
* 112440134: histone H4 [K11254]
* H4C15 (117975185): histone H4 [K11254]
* HDAC3 (100978769): histone deacetylase 3 isoform X2 [K11404; EC 3.5.1.98]
* HDAC8 (100988053): histone deacetylase 8 isoform X3 [K11405; EC 3.5.1.98]
* HDAC4 (100970870): histone deacetylase 4 isoform X6 [K11406; EC 3.5.1.98]
* HDAC5 (100985135): histone deacetylase 5 isoform X3 [K11406; EC 3.5.1.98]
* HDAC6 (100979180): histone deacetylase 6 isoform X4 [K11407; EC 3.5.1.98]
* HDAC7 (100980355): histone deacetylase 7 isoform X4 [K11408; EC 3.5.1.98]
* HDAC9 (100967488): histone deacetylase 9 isoform X1 [K11409; EC 3.5.1.98]
* HDAC11 (100967730): histone deacetylase 11 isoform X1 [K11418; EC 3.5.1.98]
* DDX3X (100970420): ATP-dependent RNA helicase DDX3X isoform X1 [K11594; EC 5.6.2.7]
* CHD4 (100976472): chromodomain-helicase-DNA-binding protein 4 isoform X1 [K11643; EC 5.6.2.-]
* USP7 (100979081): ubiquitin carboxyl-terminal hydrolase 7 isoform X1 [K11838; EC 3.4.19.12]
* DLG1 (100987596): disks large homolog 1 isoform X33 [K12076]
* EGR2 (100990362): E3 SUMO-protein ligase EGR2 isoform X3 [K12496]
* EGR3 (100974592): early growth response protein 3 isoform X3 [K12497]
* HNRNPK (100991114): heterogeneous nuclear ribonucleoprotein K isoform X1 [K12886]
* BAK1 (100983246): bcl-2 homologous antagonist/killer isoform X1 [K14021]
* 100992204: bcl-2 homologous antagonist/killer-like [K14021]
* VDAC3 (100987711): voltage-dependent anion-selective channel protein 3 isoform X1 [K15041]
* VAC14 (100984071): vacuole morphology and inheritance protein 14 [K15305]
* 100982457: Ran-binding protein 1 [K15306]
* RANBP1 (100985754): Ran-binding protein 1 [K15306]
* SP100 (100980555): nuclear autoantigen Sp-100 isoform X3 [K15413]
* SND1 (100984479): staphylococcal nuclease domain-containing protein 1 [K15979]
* MRPS18B (100976044): 28S ribosomal protein S18b, mitochondrial [K16174]
* 100991272: 28S ribosomal protein S18b, mitochondrial-like [K16174]
* SCRIB (100970225): protein scribble homolog isoform X1 [K16175]
* EIF2AK2 (100982543): interferon-induced, double-stranded RNA-activated protein kinase [K16195; EC 2.7.11.1]
* 100967426: 14-3-3 protein zeta/delta-like [K16197]
* YWHAZ (100977477): 14-3-3 protein zeta/delta isoform X2 [K16197]
* YWHAB (100983141): 14-3-3 protein beta/alpha isoform X4 [K16197]
* YWHAQ (100991126): 14-3-3 protein theta [K16197]
* 103786771: 14-3-3 protein theta-like [K16197]
* 117977099: 14-3-3 protein zeta/delta [K16197]
* YWHAH (100992216): 14-3-3 protein eta [K16198]
* YWHAG (100994439): 14-3-3 protein gamma [K16198]
* RBL2 (100978830): retinoblastoma-like protein 2 [K16332]
* HDAC10 (100973483): polyamine deacetylase HDAC10 isoform X6 [K18671; EC 3.5.1.98]
